# Protein biosynthesis > ribosome biogenesis > large ribosomal subunit (LSU) > LSU proteome > component RPL37a

Organism: Allium sativum
Source: MapMan bin assignment (PLAZA 5.0)

Genes assigned to this bin (7):
- Asa4G04094
- Asa6G01113
- Asa0G03097
- Asa4G04100
- Asa6G06467
- Asa7G06278
- Asa4G04075

Identifier: 17.1.2.1.40
Parent bin: Protein biosynthesis > ribosome biogenesis > large ribosomal subunit (LSU) > LSU proteome
